Target: Smpx
Organism: Mus musculus (translated from human by orthology)
Identifier: Q9DC77
Protein name: Small muscular protein

Regulation collected from pathway and interaction resources:
- Signalling regulators without a cited paper, each activates Smpx: Akt1, Aurkc, Btk, Bub1, Camkk1, Chek2, Clk2, Dyrk2, Gm42878, Gsk3b, Mapkapk5, Nek2, Nek3, Prkcd, Ptk6, Stk3, Tbk1 [Wang]
- Ar (Androgen receptor) regulates transcription of Smpx [HTRIdb; PMID 20610535]